MapMan bin: Protein biosynthesis > organelle machinery > mitochondrial ribosome > large ribosomal subunit proteome > component mtRPL6
Species: Digitaria exilis
Database: MapMan bin assignment (PLAZA 5.0)
Identifier: 17.7.1.1.7
Parent bin: Protein biosynthesis > organelle machinery > mitochondrial ribosome > large ribosomal subunit proteome

Genes assigned to this bin (2):
- Dexi5A01G0012730
- Dexi5B01G0013070
